Organism: Acetilactobacillus jinshanensis. Proteins placed by automatic annotation (unreviewed entries).

Sub-pathway: FAD from FMN
Step 1 of 1: FAD synthase (EC 2.7.7.2); riboflavin kinase (EC 2.7.1.26). Genes: ribF (ELX58_02085, A0A4P6ZKK4)
  FMN + ATP + H(+) = FAD + diphosphate [RHEA:17237]
  riboflavin + ATP = FMN + ADP + H(+) [RHEA:14357]

Pathway: FAD biosynthesis (cofactor biosynthesis) in Acetilactobacillus jinshanensis.
